Fatty acid beta-oxidation in Aliirhizobium smilacinae

Class: Lipid metabolism. Proteins placed by automatic annotation (unreviewed entries).

Member: 3-hydroxyacyl-CoA dehydrogenase (EC 1.1.1.35). Genes: FHP24_08280 (A0A5C4XSX2)
  a (3S)-3-hydroxyacyl-CoA + NAD(+) = a 3-oxoacyl-CoA + NADH + H(+) [RHEA:22432]
